A KEGG organism pathway
Organism: Anopheles arabiensis (Eukaryotes > Animals > Insects > Diptera)
Projected from a reference pathway through KEGG orthologs, so not all of it need apply to this organism.

Interactions and regulation (reference wiring, genes placed by orthology):
- Key: -> activation, -| inhibition, => induced expression, =| repressed expression, --- binding, -+- dissociation, ..> indirect effect, -/- lost interaction, ... state change.
- mio group (mio, Nup44A, Wdr24, Wdr59, Sec13) -| Iml1/Nprl2/Nprl3
- Iml1/Nprl2/Nprl3 -| RagA-B
- RagA-B --- RagC-D
- JhI-21/gb/mnd --- CD98hc
- AMP -> 120893891 [PRKAA]
- 120893891 [PRKAA] -> the complex of Tsc1/gig + TBC1d7 (phosphorylation)
- 120893891 [PRKAA] -| Tor (phosphorylation)
- the complex of Tsc1/gig + TBC1d7 -| Rheb
- Rheb -> Tor
- Tor --- Lst8; raptor; Tti1
- Tor -> CLIP-190; Lpin; S6k (phosphorylation)
- Tor -| Atg1 (phosphorylation)
- S6k -> eIF4B; RpS6 (phosphorylation)
- the complex of Lkb1 + Stlk + 120900663 [CAB39]/120905758 [CAB39] -> 120893891 [PRKAA] (phosphorylation)
- Vha55 group (Vha55, Vha44, Vha26, Vha14-1, Vha13, VhaSFD, 120895218 [ATPeV1A], 120903306 [ATPeV1D], 120897598 [ATPeV1G]) -> Lamtor1 group (Lamtor1, Lamtor2, Lamtor3, Lamtor4, 120896497 [LAMTOR5], 120898215 [LAMTOR5])
- Lamtor1 group -> the complex of RagA-B + RagC-D
- the complex of RagA-B + RagC-D -> Tor
- 120893503 [FNIP2] --- BHD
- the complex of BHD + 120893503 [FNIP2] -> the complex of RagA-B + RagC-D
- Skp2 -| RagA-B (ubiquitination)
- wg group (wg, Wnt6, Wnt2, Wnt4, Wnt10, 120903317 [WNT7]) -> the complex of fz group (fz, fz4, fz2, 120905802 [FZDN]) + arr
- the complex of fz group + arr -> dsh
- dsh -| 120893758 [GSK3B]
- 120893758 [GSK3B] -> the complex of Tsc1/gig + TBC1d7 (phosphorylation)
- fz group --- arr
- IKKbeta -| the complex of Tsc1/gig + TBC1d7 (phosphorylation)
- 120900028 [INS]/120903604 [INS]/120903606 [INS] -> 120900258 [INSR]
- 120900258 [INSR] -> drk
- drk -> Sos
- Sos -> Ras85D
- Ras85D -> 120895416 [BRAF]
- 120895416 [BRAF] -> Dsor1 (phosphorylation)
- Dsor1 -> rl (phosphorylation)
- rl -> 120898891 [RPS6KA] (phosphorylation)
- rl -| the complex of Tsc1/gig + TBC1d7 (phosphorylation)
- 120898891 [RPS6KA] -| the complex of Tsc1/gig + TBC1d7 (phosphorylation)
- Pi3K92E/Pi3K21B -> Phosphatidylinositol-3,4,5-trisphosphate
- Pi3K92E/Pi3K21B -> Tor (phosphorylation)
- Phosphatidylinositol-3,4,5-trisphosphate -> Pdk1
- Pdk1 -> Akt (phosphorylation)
- Akt -| the complex of Tsc1/gig + TBC1d7 (phosphorylation)
- Tor --- rictor
- Tor -> Rho1; 120901577 [PRKCA] (phosphorylation)
- rictor --- Sin1

Genes:
- JhI-21 (120895057): Y+L amino acid transporter 2 isoform X1 [K13780]
- gb (120898241): Y+L amino acid transporter 2 isoform X1 [K13780]
- mnd (120902003): Y+L amino acid transporter 2 [K13780]
- CD98hc (120906075): uncharacterized protein LOC120906075 isoform X1 [K06519]
- 120895218: V-type proton ATPase catalytic subunit A [K02145; EC 7.1.2.2]
- Vha55 (120904787): V-type proton ATPase subunit B [K02147]
- Vha44 (120897026): V-type proton ATPase subunit C [K02148]
- 120903306: V-type proton ATPase subunit D 1 [K02149]
- Vha26 (120902102): V-type proton ATPase subunit E [K02150]
- Vha14-1 (120895381): V-type proton ATPase subunit F [K02151]
- Vha13 (120896332): V-type proton ATPase subunit G [K02152]
- 120897598: V-type proton ATPase subunit G-like [K02152]
- VhaSFD (120902402): V-type proton ATPase subunit H isoform X1 [K02144]
- Lamtor1 (120902556): uncharacterized protein LOC120902556 [K20397]
- Lamtor2 (120905106): ragulator complex protein LAMTOR2 homolog [K20398]
- Lamtor3 (120905711): ragulator complex protein LAMTOR3 homolog [K04370]
- Lamtor4 (120894869): ragulator complex protein LAMTOR4 homolog [K20399]
- 120896497: uncharacterized protein LOC120896497 [K16344]
- 120898215: uncharacterized protein LOC120898215 [K16344]
- BHD (120906621): folliculin [K09594]
- 120893503: uncharacterized protein LOC120893503 [K20401]
- RagA-B (120893602): ras-related GTP-binding protein A [K16185]
- RagC-D (120898539): ras-related GTP-binding protein C [K16186]
- mio (120903038): GATOR complex protein MIOS [K20407]
- Nup44A (120893336): nucleoporin seh1 [K14299]
- Wdr24 (120898078): GATOR complex protein WDR24 [K20408]
- Wdr59 (120901673): GATOR complex protein Wdr59 isoform X1 [K20409]
- Sec13 (120894715): protein SEC13 homolog [K14004]
- Iml1 (120897289): GATOR complex protein Iml1 isoform X1 [K20404]
- Nprl2 (120906567): GATOR complex protein NPRL2 isoform X1 [K20405]
- Nprl3 (120900389): GATOR complex protein NPRL3 [K20406]
- Skp2 (120894323): S-phase kinase-associated protein 2 [K03875]
- raptor (120899917): LOW QUALITY PROTEIN: regulatory-associated protein of mTOR [K07204]
- Tor (120901989): serine/threonine-protein kinase Tor [K07203; EC 2.7.11.1]
- Lst8 (120905698): protein LST8 homolog [K08266]
- Tti1 (120907487): TELO2-interacting protein 1 homolog [K20403]
- CLIP-190 (120904452): restin homolog isoform X1 [K10421]
- Lpin (120898217): phosphatidate phosphatase LPIN3 [K15728; EC 3.1.3.4]
- Atg1 (120899559): serine/threonine-protein kinase ULK2 isoform X1 [K08269; EC 2.7.11.1]
- eIF4E1 (120898142): eukaryotic translation initiation factor 4E1 isoform X1 [K03259]
- eIF4EHP (120908900): eukaryotic translation initiation factor 4E type 2 [K03259]
- S6k (120906826): ribosomal protein S6 kinase beta-2 isoform X1 [K04688; EC 2.7.11.1]
- eIF4B (120905790): LOW QUALITY PROTEIN: eukaryotic translation initiation factor 4B [K03258]
- RpS6 (120894391): 40S ribosomal protein S6 [K02991]
- Stlk (120902129): STE20-related kinase adapter protein alpha [K08271]
- Lkb1 (120897394): serine/threonine-protein kinase stk11 [K07298; EC 2.7.11.1]
- 120900663: protein Mo25-like [K08272]
- 120905758: protein Mo25 [K08272]
- 120893891: 5'-AMP-activated protein kinase catalytic subunit alpha-2-like [K07198; EC 2.7.11.31]
- Tsc1 (120893363): hamartin [K07206]
- gig (120903246): tuberin isoform X1 [K07207]
- TBC1d7 (120894272): TBC1 domain family member 7 [K20396]
- Rheb (120897659): GTP-binding protein Rheb homolog [K07208]
- wg (120902017): protein Wnt-1 [K03209]
- Wnt6 (120902476): protein Wnt-6 isoform X1 [K00445]
- Wnt2 (120901598): protein Wnt-2 isoform X1 [K00572]
- 120903317: protein Wnt-1-like [K00572]
- Wnt4 (120903880): protein Wnt-4 [K01064]
- Wnt10 (120904197): protein Wnt-10a [K01357]
- fz (120900649): frizzled [K02432]
- fz4 (120902664): frizzled-4 [K02354]
- fz2 (120900155): frizzled-2 isoform X1 [K02375]
- 120905802: frizzled-3 [K04690]
- arr (120901541): low-density lipoprotein receptor-related protein 6 [K03068]
- dsh (120893871): segment polarity protein dishevelled isoform X1 [K02353]
- 120893758: glycogen synthase kinase-3 beta-like isoform X1 [K03083; EC 2.7.11.26]
- IKKbeta (120902673): inhibitor of nuclear factor kappa-B kinase subunit beta [K07209; EC 2.7.11.10]
- 120900028: bombyxin F-1-like [K04526]
- 120903604: uncharacterized protein LOC120903604 [K04526]
- 120903606: probable insulin-like peptide 2 isoform X1 [K04526]
- 120900258: insulin-like receptor isoform X1 [K04527; EC 2.7.10.1]
- drk (120901011): growth factor receptor-bound protein 2 [K04364]
- Sos (120904414): protein son of sevenless isoform X1 [K03099]
- Ras85D (120895590): GTPase HRas [K07827]
- 120895416: raf homolog serine/threonine-protein kinase Raf [K04365; EC 2.7.11.1]
- Dsor1 (120902005): dual specificity mitogen-activated protein kinase kinase dSOR1 [K04368; EC 2.7.12.2]
- rl (120902746): mitogen-activated protein kinase 1 [K04371; EC 2.7.11.24]
- 120898891: ribosomal protein S6 kinase 2 beta-like isoform X1 [K04373; EC 2.7.11.1]
- Pi3K21B (120897556): LOW QUALITY PROTEIN: uncharacterized protein LOC120897556 [K02649]
- Pi3K92E (120905815): phosphatidylinositol 4,5-bisphosphate 3-kinase catalytic subunit beta isoform [K00922; EC 2.7.1.153]
- Pdk1 (120897320): 3-phosphoinositide-dependent protein kinase 1 isoform X1 [K06276; EC 2.7.11.1]
- Akt (120896225): RAC serine/threonine-protein kinase [K04456; EC 2.7.11.1]
- Sin1 (120903164): stress-activated map kinase-interacting protein 1 isoform X1 [K20410]
- rictor (120905696): rapamycin-insensitive companion of mTOR [K08267]
- Rho1 (120895756): ras-like GTP-binding protein Rho1 isoform X1 [K04513]
- 120901577: protein kinase C, brain isozyme-like isoform X1 [K02677; EC 2.7.11.13]

This pathway is mTOR signaling pathway - Anopheles arabiensis.
KEGG pathway aara04150
Class: Environmental Information Processing > Signal transduction

The mammalian (mechanistic) target of rapamycin (mTOR) is a highly conserved serine/threonine protein kinase, which exists in two complexes termed mTOR complex 1 (mTORC1) and 2 (mTORC2). mTORC1 contains mTOR, Raptor, PRAS40, Deptor, mLST8, Tel2 and Tti1. mTORC1 is activated by the presence of growth factors, amino acids, energy status, stress and oxygen levels to regulate several biological processes, including lipid metabolism, autophagy, protein synthesis and ribosome biogenesis. On the other hand, mTORC2, which consists of mTOR, mSin1, Rictor, Protor, Deptor, mLST8, Tel2 and Tti1, responds to growth factors and controls cytoskeletal organization, metabolism and survival.
